Ribosome - Thermothielavioides terrestris
KEGG pathway ttt03010
Organism: Thermothielavioides terrestris (Eukaryotes > Fungi > Ascomycetes > Sordariomycetes)
Projected from a reference pathway through KEGG orthologs, so not all of it need apply to this organism.
Class: Genetic Information Processing > Translation

## Genes
  THITE_2123271: 40S ribosomal protein S0 [K02998]
  THITE_2116905: 40S ribosomal protein S2 [K02981]
  THITE_2155431: 40S ribosomal protein S3 [K02985]
  THITE_2107421: 40S ribosomal protein S1 [K02984]
  THITE_2111827: 40S ribosomal protein S4 [K02987]
  THITE_2124701: 40S ribosomal protein S5 [K02989]
  THITE_2171611: 40S ribosomal protein S6 [K02991]
  THITE_2118196: 40S ribosomal protein S7 [K02993]
  THITE_2123881: 40S ribosomal protein S8 [K02995]
  THITE_2075346: 40S ribosomal protein S9 [K02997]
  THITE_2082945: hypothetical protein [K02947]
  THITE_2113512: 40S ribosomal protein S11 [K02949]
  THITE_2052808: 40S ribosomal protein S12 [K02951]
  THITE_2112511: 40S ribosomal protein S13 [K02953]
  THITE_2171059: 40S ribosomal protein S14 [K02955]
  THITE_126248: 40S ribosomal protein S15 [K02958]
  THITE_2119938: 40S ribosomal protein S22 [K02957]
  THITE_2056076: 40S ribosomal protein S16 [K02960]
  THITE_2122466: 40S ribosomal protein S17 [K02962]
  THITE_2118432: 40S ribosomal protein S18 [K02964]
  THITE_2120293: 40S ribosomal protein S19 [K02966]
  THITE_2117985: 40S ribosomal protein S20 [K02969]
  THITE_2120628: 40S ribosomal protein S21 [K02971]
  THITE_2123516: 40S ribosomal protein S23 [K02973]
  THITE_2109261: 40S ribosomal protein S24 [K02974]
  THITE_2071900: 40S ribosomal protein S25 [K02975]
  THITE_2117730: 40S ribosomal protein S26 [K02976]
  THITE_56072: 40S ribosomal protein S27 [K02978]
  THITE_2110661: 40S ribosomal protein S28 [K02979]
  THITE_2169241: 40S ribosomal protein S29 [K02980]
  THITE_160552: 40S ribosomal protein S30 [K02983]
  THITE_2111745: 40S ribosomal protein S30 [K02983]
  THITE_2169762: hypothetical protein [K14753]
  THITE_2115426: hypothetical protein [K02986]
  THITE_2123754: hypothetical protein [K02988]
  THITE_2080944: mitochondrial 37S ribosomal protein YmS16 [K02990]
  THITE_2110353: hypothetical protein [K02992]
  THITE_2122146: mitochondrial 37S ribosomal protein MRPS8 [K02994]
  THITE_2108253: mitochondrial 37S ribosomal protein MRPS9 [K02996]
  THITE_2120876: hypothetical protein [K02948]
  THITE_36172: putative mitochondrial 37S ribosomal protein MRPS12 [K02950]
  THITE_2107294: putative mitochondrial 37S ribosomal protein SWS2 [K02952]
  THITE_2112864: mitochondrial 37S ribosomal protein MRP2 [K02954]
  THITE_2111195: mitochondrial 37S ribosomal protein MRPS16 [K02959]
  THITE_2116766: hypothetical protein [K02961]
  THITE_2106534: hypothetical protein [K02963]
  THITE_2122943: mitochondrial 37S ribosomal protein RSM19 [K02965]
  THITE_2123387: mitochondrial 37S ribosomal protein RSM25 [K17402]
  THITE_2114017: hypothetical protein [K17408]
  THITE_50748: hypothetical protein [K17411]
  THITE_2061315: hypothetical protein [K17413]
  THITE_2067623: mitochondrial 37S ribosomal protein YmS-T [K27290]
  THITE_2114712: hypothetical protein [K17415]
  THITE_2170781: hypothetical protein [K17417]
  THITE_2123969: 60S ribosomal protein L3 [K02925]
  THITE_134121: 60S ribosomal protein L4 [K02930]
  THITE_2063035: 60S ribosomal protein L5 [K02932]
  THITE_2154157: 60S ribosomal protein L6 [K02934]
  THITE_2052945: 60S ribosomal protein L7 [K02937]
  THITE_2110312: 60S ribosomal protein L8 [K02936]
  THITE_59635: 60S ribosomal protein L2 [K02938]
  THITE_2113006: 60S ribosomal protein L9 [K02940]
  THITE_162966: 60S ribosomal protein L10 [K02866]
  THITE_2118680: 60S ribosomal protein L1 [K02865]
  THITE_67248: 60S ribosomal protein L11 [K02868]
  THITE_2106815: 60S ribosomal protein L12 [K02870]
  THITE_2169688: 60S ribosomal protein L13 [K02873]
  THITE_70134: 60S ribosomal protein L16 [K02872]
  THITE_2170059: 60S ribosomal protein L14 [K02875]
  THITE_2083064: 60S ribosomal protein L15 [K02877]
  THITE_162750: 60S ribosomal protein L17 [K02880]
  THITE_2169734: 60S ribosomal protein L18 [K02883]
  THITE_2121081: 60S ribosomal protein L20 [K02882]
  THITE_48974: 60S ribosomal protein L19 [K02885]
  THITE_2111487: 60S ribosomal protein L21 [K02889]
  THITE_2106676: 60S ribosomal protein L22 [K02891]
  THITE_73720: 60S ribosomal protein L23 [K02894]
  THITE_71782: 60S ribosomal protein L25 [K02893]
  THITE_2122839: ribosome biogenesis protein RLP24 [K02896]
  THITE_2169937: 60S ribosomal protein L24 [K02896]
  THITE_2070869: 60S ribosomal protein L26 [K02898]
  THITE_2171584: 60S ribosomal protein L27 [K02901]
  THITE_2169422: 60S ribosomal protein L28 [K02900]
  THITE_2120064: hypothetical protein [K02903]
  THITE_2170947: 60S ribosomal protein L29 [K02905]
  THITE_2109134: 60S ribosomal protein L30 [K02908]
  THITE_2170924: 60S ribosomal protein L32 [K02912]
  THITE_2096832: 60S ribosomal protein L34 [K02915]
  THITE_2112976: 60S ribosomal protein L35 [K02918]
  THITE_163916: 60S ribosomal protein L33 [K02917]
  THITE_2061803: 60S ribosomal protein L36 [K02920]
  THITE_2086510: hypothetical protein [K02922]
  THITE_126920: 60S ribosomal protein L43 [K02921]
  THITE_2038228: 60S ribosomal protein L43 [K02921]
  THITE_2169250: 60S ribosomal protein L38 [K02923]
  THITE_2119222: 60S ribosomal protein L39 [K02924]
  THITE_2016642: ubiquitin [K02927]
  THITE_2122170: 60S ribosomal protein L42 [K02929]
  THITE_2077551: 60S acidic ribosomal protein P0 [K02941]
  THITE_2109103: 60S acidic ribosomal protein P1 [K02942]
  THITE_2112314: 60S acidic ribosomal protein P2 [K02943]
  THITE_2107804: mitochondrial 54S ribosomal protein MRPL1 [K02863]
  THITE_2113133: mitochondrial 54S ribosomal protein RML2 [K02886]
  THITE_2123651: mitochondrial 54S ribosomal protein YmL9 [K02906]
  THITE_2107365: mitochondrial 54S ribosomal protein YmL6 [K02926]
  THITE_2108654: mitochondrial 54S ribosomal protein YmL7/YmL5 [K02931]
  THITE_2109652: mitochondrial 54S ribosomal protein YmL16 [K02933]
  THITE_2114867: hypothetical protein [K02864]
  THITE_2116074: mitochondrial 54S ribosomal protein YmL19 [K02867]
  THITE_2119856: putative mitochondrial 54S ribosomal protein MNP1 [K02935]
  THITE_2080723: mitochondrial 54S ribosomal protein YmL23 [K02871]
  THITE_2120470: mitochondrial 54S ribosomal protein YmL10/YmL18 [K02876]
  THITE_2106515: mitochondrial 54S ribosomal protein YmL8 [K02879]
  THITE_2119894: hypothetical protein [K02884]
  THITE_2112310: hypothetical protein [K02888]
  THITE_2115321: hypothetical protein [K02892]
  THITE_2124329: hypothetical protein [K02895]
  THITE_2124791: hypothetical protein [K02902]
  THITE_2124559: mitochondrial 54S ribosomal protein YmL33 [K02907]
  THITE_109373: hypothetical protein [K02911]
  THITE_2169592: mitochondrial 54S ribosomal protein YmL39 [K02913]
  THITE_2107125: hypothetical protein [K02914]
  THITE_2116938: hypothetical protein [K02919]
  THITE_2170501: hypothetical protein [K17421]
  THITE_2142028: hypothetical protein [K17422]
  THITE_163136: mitochondrial 54S ribosomal protein MRPL51 [K17424]
  THITE_2118559: hypothetical protein [K17427]
  THITE_2115678: hypothetical protein [K17428]
  THITE_2117961: hypothetical protein [K17430]
  THITE_2057535: mitochondrial 54S ribosomal protein YmL44 [K17434]
  THITE_2113495: hypothetical protein [K17435]
  THITE_2117298: hypothetical protein [K15033; EC 3.1.1.29]
  THITE_2106075: hypothetical protein [K17437]
  THITE_2156244: hypothetical protein [K17438]
  THITE_2107368: hypothetical protein [K17439]
  THITE_2171668: hypothetical protein [K17440]
